A KEGG organism pathway
Organism: Muntiacus reevesi (Reeves' muntjac) (Eukaryotes > Animals > Mammals > Artiodactyla)
Projected from a reference pathway through KEGG orthologs, so not all of it need apply to this organism.

Reaction sequence 1:
(1) D-Glucose 1-phosphate => UDP-glucose. UTP + D-Glucose 1-phosphate <=> Diphosphate + UDP-glucose (R00289, EC 2.7.7.9). Catalysed by UTP--glucose-1-phosphate uridylyltransferase: UGP2 (136164296).
(2) UDP-glucose => UDP-glucuronate. UDP-glucose + H2O + 2 NAD+ <=> UDP-glucuronate + 2 NADH + 2 H+ (R00286, EC 1.1.1.22). Catalysed by UDPglucose 6-dehydrogenase: UGDH (136148036).
(3) UDP-glucuronate <=> beta-D-Glucuronoside. UDP-glucuronate + ROH <=> UDP + beta-D-Glucuronoside (R01383, EC 2.4.1.17). Catalysed by glucuronosyltransferase: 136152637, 136152651, 136152659, 136152689, 136164920.
(4) beta-D-Glucuronoside => D-Glucuronate. H2O + beta-D-Glucuronoside <=> D-Glucuronate + Alcohol (R01478, EC 3.2.1.31). Catalysed by beta-glucuronidase: GUSB (136160727); klotho: KL (136144398).
(5) D-Glucuronate <=> L-Gulonate. L-Gulonate + NADP+ <=> D-Glucuronate + NADPH + H+ (R01481, EC 1.1.1.2). Catalysed by alcohol dehydrogenase (NADP+): AKR1A1 (136152711).
(6) L-Gulonate <=> L-Gulono-1,4-lactone. L-Gulono-1,4-lactone + H2O <=> L-Gulonate (R02933, EC 3.1.1.17). Catalysed by gluconolactonase: RGN (136153532).
(7) L-Gulono-1,4-lactone => Ascorbate. L-Gulono-1,4-lactone + Oxygen <=> L-xylo-Hexulonolactone + Hydrogen peroxide (R03184, EC 1.1.3.8). Catalysed by L-gulonolactone oxidase: 136176696. Then: Ascorbate <=> L-xylo-Hexulonolactone (R00647). Non-enzymatic. Alternatively: L-Gulono-1,4-lactone + Oxygen <=> Ascorbate + Hydrogen peroxide (R10053, EC 1.1.3.8). Catalysed by L-gulonolactone oxidase: 136176696.

Further reactions:
- myo-Inositol => D-Glucuronate. myo-Inositol + Oxygen <=> D-Glucuronate + H2O (R01184, EC 1.13.99.1). Catalysed by inositol oxygenase: MIOX (136175698).
- L-Galactose => L-Galactono-1,4-lactone. L-Galactose + NAD+ <=> L-Galactono-1,4-lactone + NADH + H+ (R07675, EC 1.1.1.122). Catalysed by D-threo-aldose 1-dehydrogenase: HSD17B14 (136161522).
- UDP-glucuronate => D-Glucuronate. UDP-glucuronate + H2O <=> UDP + D-Glucuronate (R08615, EC 2.4.1.17). Catalysed by glucuronosyltransferase: 136152637, 136152651, 136152659, 136152689, 136164920.
- D-Glucuronolactone <=> D-Glucarate. D-Glucuronolactone + NAD+ + 2 H2O <=> D-Glucarate + NADH + H+ (R02957, EC 1.2.1.3). Catalysed by aldehyde dehydrogenase (NAD+): ALDH2 (136145664), ALDH1B1 (136148558), ALDH3A2 (136150331); aldehyde dehydrogenase family 9 member A1: ALDH9A1 (136176333); aldehyde dehydrogenase family 7 member A1: ALDH7A1 (136155946).
- 2,5-Dioxopentanoate <=> 2-Oxoglutarate. 2,5-Dioxopentanoate + NADP+ + H2O <=> 2-Oxoglutarate + NADPH + H+ (R00264, EC 1.2.1.3). Catalysed by aldehyde dehydrogenase (NAD+): ALDH2, ALDH1B1, ALDH3A2.

The pathway described above: Ascorbate and aldarate metabolism - Muntiacus reevesi (Reeves' muntjac)
KEGG pathway mree00053
Class: Metabolism > Carbohydrate metabolism

Modules complete in this genome:
- Ascorbate biosynthesis, animals, glucose-1P => ascorbate (M00129)
